Protein homeostasis > ubiquitin-proteasome system > ubiquitin-fold protein deconjugation > ubiquitin deconjugation > UBP deubiquitinase activities > deubiquitinase (UBP23)
Sorghum bicolor, MapMan bin assignment (PLAZA 5.0)

Identifier: 19.2.3.1.1.8
Parent bin: Protein homeostasis > ubiquitin-proteasome system > ubiquitin-fold protein deconjugation > ubiquitin deconjugation > UBP deubiquitinase activities

Genes assigned to this bin (1):
- LOC8065417 (ubiquitin carboxyl-terminal hydrolase 23)
